# Alanine, aspartate and glutamate metabolism - Marivirga arenosa
KEGG pathway marp00250
Organism: Marivirga arenosa (Prokaryotes > Bacteria > Bacteroidota > Marivirga)
Projected from a reference pathway through KEGG orthologs, so not all of it need apply to this organism.
Only part of this genome's gene assignments is listed here.
Class: Metabolism > Amino acid metabolism

Reactions
* L-Glutamate <=> Ammonia + 2-Oxoglutarate. L-Glutamate + NAD+ + H2O <=> 2-Oxoglutarate + Ammonia + NADH + H+ (R00243, EC 1.4.1.3). Catalysed by glutamate dehydrogenase (NAD(P)+): QYS47_11515.
* L-Glutamate <=> Ammonia + 2-Oxoglutarate. L-Glutamate + NADP+ + H2O <=> 2-Oxoglutarate + Ammonia + NADPH + H+ (R00248, EC 1.4.1.13, 1.4.1.3, 1.4.1.4). Catalysed by glutamate dehydrogenase (NAD(P)+): QYS47_11515; glutamate dehydrogenase (NADP+): gdhA (QYS47_29555); glutamate synthase (NADPH) large chain: gltB (QYS47_28300).
* L-Glutamine + 2-Oxoglutarate => L-Glutamate. 2 L-Glutamate + NADP+ <=> L-Glutamine + 2-Oxoglutarate + NADPH + H+ (R00114, EC 1.4.1.13). Catalysed by glutamate synthase (NADPH) large chain: gltB.
* L-Glutamine => Ammonia + L-Glutamate. L-Glutamine + H2O <=> L-Glutamate + Ammonia (R00256, EC 6.3.5.5). Catalysed by carbamoyl-phosphate synthase large subunit: carB (QYS47_09010); carbamoyl-phosphate synthase small subunit: carA (QYS47_30145).
* L-Glutamine => Carbamoyl phosphate. 2 ATP + L-Glutamine + HCO3- + H2O <=> 2 ADP + Orthophosphate + L-Glutamate + Carbamoyl phosphate (R00575, EC 6.3.5.5). Catalysed by carbamoyl-phosphate synthase large subunit: carB; carbamoyl-phosphate synthase small subunit: carA.
* L-Glutamine => D-Glucosamine 6-phosphate. L-Glutamine + D-Fructose 6-phosphate <=> L-Glutamate + D-Glucosamine 6-phosphate (R00768, EC 2.6.1.16). Catalysed by glutamine---fructose-6-phosphate transaminase (isomerizing): glmS (QYS47_15620).
* (S)-1-Pyrroline-5-carboxylate <=> L-Glutamate. (S)-1-Pyrroline-5-carboxylate + NAD+ + 2 H2O <=> L-Glutamate + NADH + H+ (R00707, EC 1.2.1.88). Catalysed by 1-pyrroline-5-carboxylate dehydrogenase: pruA (QYS47_18220).
* (S)-1-Pyrroline-5-carboxylate <=> L-Glutamate. (S)-1-Pyrroline-5-carboxylate + NADP+ + 2 H2O <=> L-Glutamate + NADPH + H+ (R00708, EC 1.2.1.88). Catalysed by 1-pyrroline-5-carboxylate dehydrogenase: pruA.
* L-Aspartate <=> L-Asparagine. ATP + L-Aspartate + L-Glutamine + H2O <=> AMP + Diphosphate + L-Asparagine + L-Glutamate (R00578, EC 6.3.5.4). Catalysed by asparagine synthase (glutamine-hydrolysing): asnB (QYS47_28710), asnB (QYS47_29965).
* N6-(1,2-Dicarboxyethyl)-AMP => Fumarate. N6-(1,2-Dicarboxyethyl)-AMP <=> Fumarate + AMP (R01083, EC 4.3.2.2). Catalysed by adenylosuccinate lyase: purB (QYS47_21200).
